Organism: Populus alba x Populus glandulosa

Receptors in cell-cell communication lists:
Pag.A02G000496.2.v3.1: listed by PlantPhoneDB; from orthologs
Pag.A02G000496.3.v3.1: listed by PlantPhoneDB; from orthologs
Pag.A09G001333.1.v3.1: listed by PlantPhoneDB; from orthologs
Pag.A09G001333.2.v3.1: listed by PlantPhoneDB; from orthologs
Pag.B09G001402.1.v3.1: listed by PlantPhoneDB; from orthologs

Ligand: Pag.B16G000261.1.v3.1